RNA biosynthesis > DNA-dependent RNA polymerase complexes > RNA polymerase V complex
Solanum tuberosum, MapMan bin assignment (Mercator4 v7, UniTato)

Identifier: 14.1.5
Parent bin: RNA biosynthesis > DNA-dependent RNA polymerase complexes
Child terms with annotated genes: 14 > 1 > 5 > 6 (5); 14 > 1 > 5 > 3 (1); 14 > 1 > 5 > 7 (1); 14 > 1 > 5 > 8 (1); 14 > 1 > 5 > 2 (2); 14 > 1 > 5 > 4 (1); RNA biosynthesis > DNA-dependent RNA polymerase complexes > RNA polymerase V complex > component *(NRPE1) (1); RNA biosynthesis > DNA-dependent RNA polymerase complexes > RNA polymerase V complex > component *(NRPE5) (2)

14 > 1 > 5 > 6 (5):
Soltu.DM.02G013820, Soltu.DM.02G015540, Soltu.DM.03G032630, Soltu.DM.06G012260, Soltu.DM.09G025750

14 > 1 > 5 > 3 (1):
Soltu.DM.05G001970

14 > 1 > 5 > 7 (1):
Soltu.DM.05G023420

14 > 1 > 5 > 8 (1):
Soltu.DM.11G022820

14 > 1 > 5 > 2 (2):
Soltu.DM.08G021500, Soltu.DM.03G024270

14 > 1 > 5 > 4 (1):
Soltu.DM.04G010170

RNA biosynthesis > DNA-dependent RNA polymerase complexes > RNA polymerase V complex > component *(NRPE1) (1):
Soltu.DM.01G035560

RNA biosynthesis > DNA-dependent RNA polymerase complexes > RNA polymerase V complex > component *(NRPE5) (2):
Soltu.DM.01G037760, Soltu.DM.04G012150
